Tricin biosynthesis

Organism: Medicago truncatula
Source: Plant Reactome R-MTR-9609573; GO: flavonoid biosynthetic process (GO:0009813)

Inferred computationally, by protein orthology, from the curated rice pathway; names of forms and residue numbers follow that pathway's proteins.

Part of: Secondary metabolism

Steps (the source gives no order; links and order are inferred where one step's product is used by another):

1. Desaturation of Naringenin
Equation: naringenin + 2OG + O2 -> apigenin + SUCCA + H2O + CO2
Compartment: cytosol
Enzyme or catalyst: Homologues of CYP93G1, flavone synthase activity (EC 1.14.20.5)
Where:
  naringenin = (S)-naringenin
  2OG = 2-oxoglutarate(2-)
  SUCCA = succinate(2-)
  Homologues of CYP93G1 = any of LOC11446878, LOC25493067, LOC25485387, LOC25493068, LOC25492470, LOC25492471, LOC25493071, LOC11438342
Next: step 2

2. Conversion of apigenein to luteolin
Equation: NADPH + apigenin + O2 -> H2O + luteolin + NADP+
Compartment: cytosol

3. Conversion of chrysoeriol to selgin
Equation: Chrysoeriol + O2 + NADPH -> H2O + Selgin + NADP+
Compartment: cytosol
Enzyme or catalyst: Homologues of CYP75B4 [endoplasmic reticulum membrane], flavonoid 3'-monooxygenase activity (EC 1.14.14.82)
Where:
  Chrysoeriol = 4',5,7-trihydroxy-3'-methoxyflavone
  Selgin = 3'-O-methyltricetin
  Homologues of CYP75B4 = any of LOC25493879, LOC11425400, LOC11443726, LOC25488708

Members (12): LOC11425400, LOC11438342, LOC11443726, LOC11446878, LOC25485387, LOC25488708, LOC25492470, LOC25492471, LOC25493067, LOC25493068, LOC25493071, LOC25493879